# Flagellar assembly - Hymenobacter yonginensis
KEGG pathway hyk02040
Organism: Hymenobacter yonginensis (Prokaryotes > Bacteria > Bacteroidota > Hymenobacter)
Derived from the reference map by orthology, which does not show that the pathway is active here.
Class: Cellular Processes > Cell motility

## Genes
O9Z63_06405: OmpA family protein [K02557]
O9Z63_12940: OmpA family protein [K02557]
O9Z63_07035: sigma-70 family RNA polymerase sigma factor [K03086]
rpoN (O9Z63_18200): RNA polymerase factor sigma-54 [K03092]

## Related pathways
Bacterial chemotaxis; Bacterial secretion system
